L-kynurenine degradation in Antarcticibacterium flavum

Class: Amino-acid degradation. Proteins placed by automatic annotation (unreviewed entries).

Sub-pathway: L-alanine and anthranilate from L-kynurenine
Step 1 of 1: kynureninase (EC 3.7.1.3). Genes: kynU (FHG64_13740, A0A5B7X6X3)
  3-hydroxy-L-kynurenine + H2O = 3-hydroxyanthranilate + L-alanine + H(+) [RHEA:25143]
  L-kynurenine + H2O = anthranilate + L-alanine + H(+) [RHEA:16813]
